MapMan bin: Vesicle trafficking > Golgi-ER retrograde trafficking > vesicle tethering > COG tethering complex > component COG5
Species: Vaccinium macrocarpon
Database: MapMan bin assignment (PLAZA 5.0)
Identifier: 22.2.3.1.5
Parent bin: Vesicle trafficking > Golgi-ER retrograde trafficking > vesicle tethering > COG tethering complex

Genes assigned to this bin (1):
- vmacro00998
